SST1
Organism: Gallus gallus

Receptors in cell-cell communication lists:
- SSTR1: listed by ConnectomeDB2025; inferred from the human pair; PMID 1346068
- SSTR2: listed by ConnectomeDB2025; inferred from the human pair; PMID 1346068, 7988476, 8702767, 9652348
- SSTR3: listed by ConnectomeDB2025; inferred from the human pair; PMID 1337145, 7988476, 8097479
- SSTR4: listed by ConnectomeDB2025; inferred from the human pair; PMID 15333679, 35739238
- SSTR5: listed by ConnectomeDB2025; inferred from the human pair; PMID 7908405, 7988476, 9652348